Organism: Carpinus fangiana
Source: MapMan bin assignment (PLAZA 5.0)

Genes assigned to this bin (1):
- Cfa019358

MapMan bin: RNA processing > RNA 3'-end processing > mRNA polyadenylation > Cleavage Stimulatory Factor (CstF) complex > component CstF50
Identifier: 16.3.1.3.3
Parent bin: RNA processing > RNA 3'-end processing > mRNA polyadenylation > Cleavage Stimulatory Factor (CstF) complex
